One subsystem of 33028.46 (emmamglass/ProbioticsAndWomensHealth), a genome-scale metabolic model of Staphylococcus saccharolyticus: 3 reactions and 3 genes.
The model file names no subsystems; reactions are grouped by the subsystem or pathway that their identifiers have in BiGG, VMH, KEGG or MetaCyc, so a group may be only a fragment of its pathway.
Identifiers like scar:DWB96_01950 are KEGG genes, often of other species, which seem to stand in for this genome's matching genes.

- FADH2 + 4,4'-Diaponeurosporene → (6E,8E,10E,12E,14E,16E,18E)-2,6,10,15,19,23-hexamethyltetracosa-2,6,8,10,12,14,16,18,22-nonaene + FAD in the cytosol. 4,4'-Diapophytoene:Fad Oxidoreductase (EC 1.3.8.2), encoded by scar:DWB96_01950 or shom:EGX58_06065 or scap:AYP1020_1732.
- (6E,8E,10E,12E,14E,16E,18E)-2,6,10,15,19,23-hexamethyltetracosa-2,6,8,10,12,14,16,18,22-nonaene + FADH2 → FAD + (6E,8E,10E,12E,14E,18E)-2,6,10,15,19,23-hexamethyltetracosa-2,6,8,10,12,14,18,22-octaene in the cytosol. 4,4'-Diapophytoene:Fad Oxidoreductase (EC 1.3.8.2), encoded by scar:DWB96_01950 or shom:EGX58_06065 or scap:AYP1020_1732.
- (6E,8E,10E,12E,14E,18E)-2,6,10,15,19,23-hexamethyltetracosa-2,6,8,10,12,14,18,22-octaene + FADH2 → FAD + Dehydrosqualene in the cytosol. 4,4'-Diapophytoene:Fad Oxidoreductase (EC 1.3.8.2), encoded by scar:DWB96_01950 or shom:EGX58_06065 or scap:AYP1020_1732.

Subsystem: staphyloxanthin biosynthesis